Model Exported from COBRA Toolbox (emilpaulitz/PCM): MetaCyc:2-carboxy-1,4-naphthoquinol biosynthesis
Organism: Adiantum capillus-veneris
7 reactions and 6 genes.

1. chorismate hydroxymutase (R01717), EC 5.4.4.2
   2 H+, proton + Chorismate <=> Isochorismate  (chloroplast)
   Genes: At1g18870 or At1g74710

2. 2-succinyl-5-enolpyruvyl-6-hydroxy-3-cyclohexene-1-carboxylate synthase (R08165), EC 2.2.1.9
   alpha-Ketoglutarate, 2-Oxoglutarate + 2 H+, proton + Isochorismate => CO2, carbon dioxide + 2-Succinyl-5-enolpyruvyl-6-hydroxy-3-cyclohexene-1-carboxylate  (chloroplast)
   Genes: At1g68890/At1g68900
   Note: Imported from aragem model, gpr from Uniprot

3. 2-succinyl-6-hydroxy-2,4-cyclohexadiene-1-carboxylate synthase (R08166), EC 4.2.99.20
   2-Succinyl-5-enolpyruvyl-6-hydroxy-3-cyclohexene-1-carboxylate => Pyruvate + H+, proton + (1R,6R)-6-Hydroxy-2-succinylcyclohexa-2,4-diene-1-carboxylate  (chloroplast)
   Genes: At1g68890/At1g68900
   Note: Imported from aragem model, gpr from Uniprot

4. O-succinylbenzoate:CoA ligase (AMP-forming) (R04030), EC 6.2.1.26
   Adenosine 5-triphosphate + CoA + 3 H+, proton + 2-Succinylbenzoate => Diphosphate, Pyrophosphate + Adenosine 5-monophosphate + 2-Succinylbenzoyl-CoA  (chloroplast)
   Genes: At1g30520
   Note: Imported from aragem model, gpr from Uniprot

5. 4-(2-carboxyphenyl)-4-oxobutanoyl-CoA dehydratase (cyclizing) (R07263), EC 4.1.3.36
   2-Succinylbenzoyl-CoA => H2O, water + 1,4-Dihydroxy-2-naphthoyl-CoA  (chloroplast)
   Genes: GRMZM2G060156_T01.CDS or GRMZM2G060156_T02.CDS
   Note: Evidence and GPR from Uniprot or BRENDA

6. 1,4-dihydroxy-2-naphthoyl-CoA hydrolase (R07262), EC 3.1.2.28
   H2O, water + 1,4-Dihydroxy-2-naphthoyl-CoA <=> CoA + 4 H+, proton + 1,4-Dihydroxy-2-naphthoate  (chloroplast)
   Genes: unknown gene

7. (1R,6R)-6-hydroxy-2-succinylcyclohexa-2,4-diene-1-carboxylate hydrolyase (2-succinylbenzoate-forming) (R04031), EC 4.2.1.113
   (1R,6R)-6-Hydroxy-2-succinylcyclohexa-2,4-diene-1-carboxylate => H2O, water + 2-Succinylbenzoate  (chloroplast)
   Genes: At1g68890/At1g68900
   Note: Imported from aragem model, gpr from Uniprot